Histidine metabolism - Yarrowia lipolytica
KEGG pathway yli00340
Organism: Yarrowia lipolytica (Eukaryotes > Fungi > Ascomycetes > Dipodascomycetes)
The steps and any description are KEGG's general ones. This genome's genes are matched to them by orthology.
Class: Metabolism > Amino acid metabolism

Histidine biosynthesis, PRPP => histidine (module M00026, complete in this genome):
(1) 5-Phospho-alpha-D-ribose 1-diphosphate <=> 1-(5-Phospho-D-ribosyl)-ATP. 1-(5-Phospho-D-ribosyl)-ATP + Diphosphate <=> ATP + 5-Phospho-alpha-D-ribose 1-diphosphate (R01071, EC 2.4.2.17). Catalysed by ATP phosphoribosyltransferase: YALI0C05170g.
(2) 1-(5-Phospho-D-ribosyl)-ATP => Phosphoribosyl-AMP. 1-(5-Phospho-D-ribosyl)-ATP + H2O <=> Phosphoribosyl-AMP + Diphosphate (R04035, EC 3.6.1.31). Catalysed by phosphoribosyl-ATP pyrophosphohydrolase / phosphoribosyl-AMP cyclohydrolase / histidinol dehydrogenase: YALI0A15950g.
(3) Phosphoribosyl-AMP => 5-(5-Phospho-D-ribosylaminoformimino)-1-(5-phosphoribosyl)-imidazole-4-carboxamide. Phosphoribosyl-AMP + H2O <=> 5-(5-Phospho-D-ribosylaminoformimino)-1-(5-phosphoribosyl)-imidazole-4-carboxamide (R04037, EC 3.5.4.19). Catalysed by phosphoribosyl-ATP pyrophosphohydrolase / phosphoribosyl-AMP cyclohydrolase / histidinol dehydrogenase: YALI0A15950g.
(4) 5-(5-Phospho-D-ribosylaminoformimino)-1-(5-phosphoribosyl)-imidazole-4-carboxamide <=> N-(5'-Phospho-D-1'-ribulosylformimino)-5-amino-1-(5''-phospho-D-ribosyl)-4-imidazolecarboxamide (R04640, EC 5.3.1.16). Catalysed by phosphoribosylformimino-5-aminoimidazole carboxamide ribotide isomerase: YALI0F05192g.
(5) N-(5'-Phospho-D-1'-ribulosylformimino)-5-amino-1-(5''-phospho-D-ribosyl)-4-imidazolecarboxamide => D-erythro-1-(Imidazol-4-yl)glycerol 3-phosphate. N-(5'-Phospho-D-1'-ribulosylformimino)-5-amino-1-(5''-phospho-D-ribosyl)-4-imidazolecarboxamide + L-Glutamine <=> D-erythro-1-(Imidazol-4-yl)glycerol 3-phosphate + 1-(5'-Phosphoribosyl)-5-amino-4-imidazolecarboxamide + L-Glutamate (R04558, EC 4.3.2.10). Catalysed by imidazole glycerol-phosphate synthase: YALI0C07128g.
(6) D-erythro-1-(Imidazol-4-yl)glycerol 3-phosphate => 3-(Imidazol-4-yl)-2-oxopropyl phosphate. D-erythro-1-(Imidazol-4-yl)glycerol 3-phosphate <=> 3-(Imidazol-4-yl)-2-oxopropyl phosphate + H2O (R03457, EC 4.2.1.19). Catalysed by imidazoleglycerol-phosphate dehydratase: YALI0E33957g.
(7) 3-(Imidazol-4-yl)-2-oxopropyl phosphate <=> L-Histidinol phosphate. L-Histidinol phosphate + 2-Oxoglutarate <=> 3-(Imidazol-4-yl)-2-oxopropyl phosphate + L-Glutamate (R03243, EC 2.6.1.9). Catalysed by histidinol-phosphate aminotransferase: YALI0E01254g.
(8) L-Histidinol phosphate => L-Histidinol. L-Histidinol phosphate + H2O <=> L-Histidinol + Orthophosphate (R03013, EC 3.1.3.15). Catalysed by histidinol-phosphatase (PHP family): YALI0E05049g.
(9) L-Histidinol => L-Histidinal. L-Histidinol + NAD+ <=> L-Histidinal + NADH + H+ (R03012, EC 1.1.1.23). Catalysed by phosphoribosyl-ATP pyrophosphohydrolase / phosphoribosyl-AMP cyclohydrolase / histidinol dehydrogenase: YALI0A15950g.
(10) L-Histidinal => L-Histidine. L-Histidinal + H2O + NAD+ <=> L-Histidine + NADH + H+ (R01163, EC 1.1.1.23). Catalysed by phosphoribosyl-ATP pyrophosphohydrolase / phosphoribosyl-AMP cyclohydrolase / histidinol dehydrogenase: YALI0A15950g.

Further reactions:
- S-(Hercyn-2-yl)-L-cysteine S-oxide => Ergothioneine. S-(Hercyn-2-yl)-L-cysteine S-oxide + Reduced acceptor <=> Ergothioneine + Pyruvate + Ammonia + Acceptor (R11023, EC 4.4.1.36). Catalysed by hercynylcysteine S-oxide lyase: YALI0E09262g, YALI0B19162g.
- Imidazole-4-acetaldehyde => Imidazole-4-acetate. Imidazole-4-acetaldehyde + NAD+ + H2O <=> Imidazole-4-acetate + NADH + H+ (R04065, EC 1.2.1.3). Catalysed by aldehyde dehydrogenase (NAD+): YALI0B01298g, YALI0E00264g, YALI0F23793g, YALI0C03025g, YALI0F04444g, YALI0A17875g, YALI0D07942g.
- Carnosine => beta-Alanyl-N(pi)-methyl-L-histidine. S-Adenosyl-L-methionine + Carnosine <=> S-Adenosyl-L-homocysteine + beta-Alanyl-N(pi)-methyl-L-histidine (R02144, EC 2.1.1.22). Catalysed by carnosine N-methyltransferase: YALI0D07238g.

Modules complete in this genome:
- Histidine biosynthesis, PRPP => histidine (M00026)
